A KEGG organism pathway
Organism: Shewanella sp. FDAARGOS_354 (Prokaryotes > Bacteria > other Gammaproteobacteria > Shewanella)
The steps and any description are KEGG's general ones. This genome's genes are matched to them by orthology.

Reaction sequence 1:
1. Pyruvate => (S)-2-Acetolactate. (S)-2-Acetolactate + CO2 <=> 2 Pyruvate (R00226, EC 2.2.1.6). Catalysed by acetolactate synthase I/II/III large subunit: CEQ32_03780, CEQ32_18220; acetolactate synthase I/III small subunit: CEQ32_03775; acetolactate synthase II small subunit: CEQ32_18225.
2. (S)-2-Acetolactate <=> 3-Hydroxy-3-methyl-2-oxobutanoic acid (R05071, EC 1.1.1.86). Catalysed by ketol-acid reductoisomerase: CEQ32_18205.
3. 3-Hydroxy-3-methyl-2-oxobutanoic acid <=> (R)-2,3-Dihydroxy-3-methylbutanoate. (R)-2,3-Dihydroxy-3-methylbutanoate + NADP+ <=> 3-Hydroxy-3-methyl-2-oxobutanoic acid + NADPH + H+ (R04440, EC 1.1.1.86). Catalysed by ketol-acid reductoisomerase: CEQ32_18205.
- Alternative to steps 2-3: (S)-2-Acetolactate => (R)-2,3-Dihydroxy-3-methylbutanoate. (R)-2,3-Dihydroxy-3-methylbutanoate + NADP+ <=> (S)-2-Acetolactate + NADPH + H+ (R04439, EC 1.1.1.86). Catalysed by ketol-acid reductoisomerase: CEQ32_18205.
4. (R)-2,3-Dihydroxy-3-methylbutanoate => 3-Methyl-2-oxobutanoic acid. (R)-2,3-Dihydroxy-3-methylbutanoate <=> 3-Methyl-2-oxobutanoic acid + H2O (R04441, EC 4.2.1.9). Catalysed by dihydroxy-acid dehydratase: CEQ32_18230.
5. 3-Methyl-2-oxobutanoic acid => L-Valine. L-Valine + 2-Oxoglutarate <=> 3-Methyl-2-oxobutanoic acid + L-Glutamate (R01214, EC 2.6.1.42). Catalysed by branched-chain amino acid aminotransferase: CEQ32_14325.
6. New starting compound: 2-Oxobutanoate => (S)-2-Aceto-2-hydroxybutanoate. Pyruvate + 2-Oxobutanoate <=> (S)-2-Aceto-2-hydroxybutanoate + CO2 (R08648, EC 2.2.1.6). Catalysed by acetolactate synthase I/II/III large subunit: CEQ32_03780, CEQ32_18220; acetolactate synthase I/III small subunit: CEQ32_03775; acetolactate synthase II small subunit: CEQ32_18225.
7. (S)-2-Aceto-2-hydroxybutanoate <=> (R)-3-Hydroxy-3-methyl-2-oxopentanoate (R05069, EC 1.1.1.86). Catalysed by ketol-acid reductoisomerase: CEQ32_18205.
8. (R)-3-Hydroxy-3-methyl-2-oxopentanoate <=> (R)-2,3-Dihydroxy-3-methylpentanoate. (R)-2,3-Dihydroxy-3-methylpentanoate + NADP+ <=> (R)-3-Hydroxy-3-methyl-2-oxopentanoate + NADPH + H+ (R05068, EC 1.1.1.86). Catalysed by ketol-acid reductoisomerase: CEQ32_18205.
9. (R)-2,3-Dihydroxy-3-methylpentanoate => (S)-3-Methyl-2-oxopentanoic acid. (R)-2,3-Dihydroxy-3-methylpentanoate <=> (S)-3-Methyl-2-oxopentanoic acid + H2O (R05070, EC 4.2.1.9). Catalysed by dihydroxy-acid dehydratase: CEQ32_18230.
10. (S)-3-Methyl-2-oxopentanoic acid => L-Isoleucine. L-Isoleucine + 2-Oxoglutarate <=> (S)-3-Methyl-2-oxopentanoic acid + L-Glutamate (R02199, EC 2.6.1.42). Catalysed by branched-chain amino acid aminotransferase: CEQ32_14325.

Reaction sequence 2:
1. 3-Methyl-2-oxobutanoic acid + Acetyl-CoA => alpha-Isopropylmalate. alpha-Isopropylmalate + CoA <=> Acetyl-CoA + 3-Methyl-2-oxobutanoic acid + H2O (R01213, EC 2.3.3.13). Catalysed by 2-isopropylmalate synthase: CEQ32_18575.
2. alpha-Isopropylmalate <=> (2R,3S)-3-Isopropylmalate. alpha-Isopropylmalate <=> 2-Isopropylmaleate + H2O (R03968, EC 4.2.1.33). Catalysed by 3-isopropylmalate/(R)-2-methylmalate dehydratase large subunit: leuC (CEQ32_18585); 3-isopropylmalate/(R)-2-methylmalate dehydratase small subunit: leuD (CEQ32_18590). Then: (2R,3S)-3-Isopropylmalate <=> 2-Isopropylmaleate + H2O (R04001, EC 4.2.1.33). Catalysed by 3-isopropylmalate/(R)-2-methylmalate dehydratase large subunit: leuC; 3-isopropylmalate/(R)-2-methylmalate dehydratase small subunit: leuD.
3. (2R,3S)-3-Isopropylmalate => 4-Methyl-2-oxopentanoate. (2R,3S)-3-Isopropylmalate + NAD+ <=> (2S)-2-Isopropyl-3-oxosuccinate + NADH + H+ (R04426, EC 1.1.1.85). Catalysed by 3-isopropylmalate dehydrogenase: leuB (CEQ32_18580). Then: 4-Methyl-2-oxopentanoate + CO2 <=> (2S)-2-Isopropyl-3-oxosuccinate (R01652). Non-enzymatic.

Reaction sequence 3 (genes listed for only part of it):
1. Pyruvate => (R)-2-Methylmalate. Reaction R07399. No gene is listed for this step.
2. (R)-2-Methylmalate => 2-Methylmaleate. (R)-2-Methylmalate <=> 2-Methylmaleate + H2O (R03896, EC 4.2.1.35). Catalysed by 3-isopropylmalate/(R)-2-methylmalate dehydratase large subunit: leuC; 3-isopropylmalate/(R)-2-methylmalate dehydratase small subunit: leuD.
3. 2-Methylmaleate => D-erythro-3-Methylmalate. 2-Methylmaleate + H2O <=> D-erythro-3-Methylmalate (R03898, EC 4.2.1.35). Catalysed by 3-isopropylmalate/(R)-2-methylmalate dehydratase large subunit: leuC; 3-isopropylmalate/(R)-2-methylmalate dehydratase small subunit: leuD.
4. D-erythro-3-Methylmalate => 2-Oxobutanoate. 2-Oxobutanoate + CO2 + NADH + H+ <=> D-erythro-3-Methylmalate + NAD+ (R00994, EC 1.1.1.85). Catalysed by 3-isopropylmalate dehydrogenase: leuB.

Further reactions:
- L-Threonine => 2-Oxobutanoate. L-Threonine <=> 2-Oxobutanoate + Ammonia (R00996, EC 4.3.1.19). Catalysed by threonine dehydratase: ilvA (CEQ32_18235).
- 3-Methyl-2-oxobutanoic acid <=> L-Valine. L-Valine + Pyruvate <=> 3-Methyl-2-oxobutanoic acid + L-Alanine (R01215, EC 2.6.1.66). Catalysed by alanine-synthesizing transaminase: CEQ32_05230.
- 3-Methyl-2-oxobutanoic acid => L-Valine. L-Valine + H2O + NAD+ <=> 3-Methyl-2-oxobutanoic acid + Ammonia + NADH + H+ (R01434, EC 1.4.1.9). Catalysed by leucine dehydrogenase: CEQ32_02985.
- (S)-3-Methyl-2-oxopentanoic acid => L-Isoleucine. L-Isoleucine + NAD+ + H2O <=> (S)-3-Methyl-2-oxopentanoic acid + Ammonia + NADH + H+ (R02196, EC 1.4.1.9). Catalysed by leucine dehydrogenase: CEQ32_02985.
- L-Leucine <=> 4-Methyl-2-oxopentanoate. L-Leucine + H2O + NAD+ <=> 4-Methyl-2-oxopentanoate + Ammonia + NADH + H+ (R01088, EC 1.4.1.9). Catalysed by leucine dehydrogenase: CEQ32_02985.
- L-Leucine <=> 4-Methyl-2-oxopentanoate. L-Leucine + 2-Oxoglutarate <=> 4-Methyl-2-oxopentanoate + L-Glutamate (R01090, EC 2.6.1.42). Catalysed by branched-chain amino acid aminotransferase: CEQ32_14325.

Compounds on the reference map, across all species:
Pyruvate; Acetyl-CoA; 2-Oxobutanoate; L-Leucine; 3-Methyl-2-oxobutanoic acid; L-Valine; L-Threonine; 4-Methyl-2-oxopentanoate; L-Isoleucine; (S)-3-Methyl-2-oxopentanoic acid; 2-Methylmaleate; alpha-Isopropylmalate; (R)-2-Methylmalate; 2-Isopropylmaleate; 3-Hydroxy-3-methyl-2-oxobutanoic acid; (2S)-2-Isopropyl-3-oxosuccinate; (R)-2,3-Dihydroxy-3-methylbutanoate; (2R,3S)-3-Isopropylmalate; (S)-2-Aceto-2-hydroxybutanoate; (R)-2,3-Dihydroxy-3-methylpentanoate; (S)-2-Acetolactate; D-erythro-3-Methylmalate; (R)-3-Hydroxy-3-methyl-2-oxopentanoate

The pathway described above: Valine, leucine and isoleucine biosynthesis - Shewanella sp. FDAARGOS_354
KEGG pathway shf00290
Class: Metabolism > Amino acid metabolism

Modules complete in this genome:
- Valine/isoleucine biosynthesis, pyruvate => valine / 2-oxobutanoate => isoleucine (M00019)
- Isoleucine biosynthesis, threonine => 2-oxobutanoate => isoleucine (M00570)
- Leucine biosynthesis, 2-oxoisovalerate => 2-oxoisocaproate (M00432)

Related pathways:
- Glycine, serine and threonine metabolism; Valine, leucine and isoleucine degradation; Pyruvate metabolism
